Pentose phosphate pathway in Aerosticca soli

Class: Carbohydrate degradation. Proteins placed by automatic annotation (unreviewed entries).

Sub-pathway: D-ribose 5-phosphate from D-ribulose 5-phosphate (non-oxidative stage)
Step 1 of 1: ribose-5-phosphate isomerase (EC 5.3.1.6). Genes: rpiA (ALSL_2280, A0A2Z6E6V9)
  aldehydo-D-ribose 5-phosphate = D-ribulose 5-phosphate [RHEA:14657]

Sub-pathway: D-glyceraldehyde 3-phosphate and beta-D-fructose 6-phosphate from D-ribose 5-phosphate and D-xylulose 5-phosphate (non-oxidative stage)
Step 2 of 3: transaldolase (EC 2.2.1.2). Genes: tal (ALSL_0188, A0A2Z6E1L3)
  D-sedoheptulose 7-phosphate + D-glyceraldehyde 3-phosphate = D-erythrose 4-phosphate + beta-D-fructose 6-phosphate [RHEA:17053]

Sub-pathway: D-ribulose 5-phosphate from D-glucose 6-phosphate (oxidative stage)
Step 1 of 3: glucose-6-phosphate dehydrogenase (NADP(+)) (EC 1.1.1.49); glucose-6-phosphate dehydrogenase [NAD(P)(+)] (EC 1.1.1.363). Genes: zwf (ALSL_0191, A0A2Z6E1K7), zwf (ALSL_2563, A0A2Z6E807)
  D-glucose 6-phosphate + NADP(+) = 6-phospho-D-glucono-1,5-lactone + NADPH + H(+) [RHEA:15841]
Step 2 of 3: 6-phosphogluconolactonase (EC 3.1.1.31). Genes: pgl (ALSL_2564, A0A2Z6E918)
  6-phospho-D-glucono-1,5-lactone + H2O = 6-phospho-D-gluconate + H(+) [RHEA:12556]
Step 3 of 3: phosphogluconate dehydrogenase (NADP(+)-dependent, decarboxylating) (EC 1.1.1.44). Genes: ALSL_0107 (A0A2Z6E222)
  6-phospho-D-gluconate + NADP(+) = D-ribulose 5-phosphate + CO2 + NADPH [RHEA:10116]

Not placed at a step:
Other members. Genes: ALSL_0190 (A0A2Z6E1L8)
